FMN biosynthesis in Lacibacter sediminis

Class: Cofactor biosynthesis. Proteins placed by automatic annotation (unreviewed entries).

Sub-pathway: FMN from riboflavin (ATP route)
Step 1 of 1: riboflavin kinase (EC 2.7.1.26); FAD synthase (EC 2.7.7.2). Genes: H4075_14215 (A0A7G5XCM6)
  riboflavin + ATP = FMN + ADP + H(+) [RHEA:14357]
  FMN + ATP + H(+) = FAD + diphosphate [RHEA:17237]
